L-arabinan degradation in Kushneria indalinina DSM 14324

Class: Glycan metabolism. Proteins placed by automatic annotation (unreviewed entries).

Other members. Genes: C8D72_0223 (A0A3D9DXR0)
